Organism: Saccharopolyspora karakumensis. Proteins placed by automatic annotation (unreviewed entries).

Sub-pathway: L-cysteine from L-homocysteine and L-serine
Step 1 of 2: cystathionine beta-synthase (EC 4.2.1.22). Genes: E1202_03760 (A0A4R5BXE0)
  L-homocysteine + L-serine = L,L-cystathionine + H2O [RHEA:10112]

Pathway: L-cysteine biosynthesis (amino-acid biosynthesis) in Saccharopolyspora karakumensis.
